7,8-dihydroneopterin triphosphate biosynthesis in Galliscardovia ingluviei

Class: Cofactor biosynthesis. Proteins placed by automatic annotation (unreviewed entries).

Sub-pathway: 7,8-dihydroneopterin triphosphate from GTP
Step 1 of 1: GTP cyclohydrolase I (EC 3.5.4.16). Genes: folE (GCM10007377_08380, A0A8J3EY78)
  GTP + H2O = 7,8-dihydroneopterin 3'-triphosphate + formate + H(+) [RHEA:17473]
